Photosynthesis > photophosphorylation > chlororespiration > NADH dehydrogenase-like (NDH) complex > electron donor-binding subcomplex E
Physcomitrium patens, MapMan bin assignment (MapMan store resource 542)

Identifier: 1.1.8.1.5
Parent bin: Photosynthesis > photophosphorylation > chlororespiration > NADH dehydrogenase-like (NDH) complex
Child terms with annotated genes: Photosynthesis > photophosphorylation > chlororespiration > NADH dehydrogenase-like (NDH) complex > electron donor-binding subcomplex E > component NdhS (1); Photosynthesis > photophosphorylation > chlororespiration > NADH dehydrogenase-like (NDH) complex > electron donor-binding subcomplex E > component NdhT (1); Photosynthesis > photophosphorylation > chlororespiration > NADH dehydrogenase-like (NDH) complex > electron donor-binding subcomplex E > component NdhU (2); Photosynthesis > photophosphorylation > chlororespiration > NADH dehydrogenase-like (NDH) complex > electron donor-binding subcomplex E > component NdhV (1)

Photosynthesis > photophosphorylation > chlororespiration > NADH dehydrogenase-like (NDH) complex > electron donor-binding subcomplex E > component NdhS (1):
pp3c11_19730v3.1

Photosynthesis > photophosphorylation > chlororespiration > NADH dehydrogenase-like (NDH) complex > electron donor-binding subcomplex E > component NdhT (1):
- pp3c16_11130v3.1

Photosynthesis > photophosphorylation > chlororespiration > NADH dehydrogenase-like (NDH) complex > electron donor-binding subcomplex E > component NdhU (2):
pp3c12_9640v3.1, pp3c4_14700v3.1

Photosynthesis > photophosphorylation > chlororespiration > NADH dehydrogenase-like (NDH) complex > electron donor-binding subcomplex E > component NdhV (1):
- pp3c2_17900v3.1
